One subsystem of EMBL GEMs Xylella taiwanensis PLS229, a genome-scale metabolic model of Xylella taiwanensis PLS229: 5 reactions and 2 genes.
The model file names no subsystems; reactions are grouped by the subsystem or pathway that their identifiers have in BiGG, VMH, KEGG or MetaCyc, so a group may be only a fragment of its pathway.

1. Benzoate CoA ligase, EC 6.2.1.25
   ATP + Coenzyme A + 4 H+ + Benzoate => AMP + Diphosphate + Benzoyl-CoA  (cytosol)
   Genes: PLS229_RS02050

2. Benzoylsuccinyl-CoA thiolase
   Coenzyme A + 4 H+ + O-Succinylbenzoyl-CoA <=> Succinyl-CoA + Benzoyl-CoA  (cytosol)

3. Succinyl:benzoate CoA transferase
   4 H+ + Succinyl-CoA + Benzoate <=> Succinate + Benzoyl-CoA  (cytosol)
   Genes: PLS229_RS00180

4. Succinyl:4-hydroxybenzoate CoA transferase
   4-Hydroxybenzoate + Succinyl-CoA <=> Succinate + 4 hydroxybenoyl CoA  (cytosol)
   Genes: PLS229_RS00180

5. 4-hydroxybenzoate--coenzyme A ligase, EC 6.2.1.27
   4-Hydroxybenzoate + ATP + Coenzyme A => AMP + Diphosphate + 4 hydroxybenoyl CoA  (cytosol)
   Genes: PLS229_RS02050

Genes: PLS229_RS02050, PLS229_RS00180

Subsystem: Aromatic Compound degradation